Pathway: Vitamin B6 metabolism - Oenanthe melanoleuca (Eastern black-eared wheatear)
KEGG pathway oma00750
Organism: Oenanthe melanoleuca (Eastern black-eared wheatear) (Eukaryotes > Animals > Birds > Passeriformes)
The steps and any description are KEGG's general ones. This genome's genes are matched to them by orthology.
Class: Metabolism > Metabolism of cofactors and vitamins

Reactions
  2-Oxo-3-hydroxy-4-phosphobutanoate <=> O-Phospho-4-hydroxy-L-threonine. O-Phospho-4-hydroxy-L-threonine + 2-Oxoglutarate <=> 2-Oxo-3-hydroxy-4-phosphobutanoate + L-Glutamate (R05085, EC 2.6.1.52). Catalysed by phosphoserine aminotransferase: PSAT1 (130264856).
  Pyridoxine phosphate => Pyridoxal phosphate. Pyridoxine phosphate + Oxygen <=> Hydrogen peroxide + Pyridoxal phosphate (R00278, EC 1.4.3.5). Catalysed by pyridoxamine 5'-phosphate oxidase: PNPO (130264247).
  Pyridoxal => Pyridoxal phosphate. ATP + Pyridoxal <=> ADP + Pyridoxal phosphate (R00174, EC 2.7.1.35). Catalysed by pyridoxine kinase: PDXK (130260153).
  Pyridoxal phosphate => Pyridoxal. Pyridoxal phosphate + H2O <=> Pyridoxal + Orthophosphate (R00173, EC 3.1.3.74). Catalysed by pyridoxal phosphatase: PDXP (130248460); pyridoxal phosphate phosphatase PHOSPHO2: PHOSPHO2 (130266610).
  Pyridoxal => 4-Pyridoxate. Pyridoxal + Oxygen + H2O <=> 4-Pyridoxate + Hydrogen peroxide (R01709, EC 1.2.3.1). Catalysed by aldehyde oxidase: AOX1 (130255249).
  Pyridoxine <=> Pyridoxal. Pyridoxine + Oxygen <=> Pyridoxal + Hydrogen peroxide (R01711, EC 1.4.3.5). Catalysed by pyridoxamine 5'-phosphate oxidase: PNPO.
  Pyridoxine => Pyridoxine phosphate. ATP + Pyridoxine <=> ADP + Pyridoxine phosphate (R01909, EC 2.7.1.35). Catalysed by pyridoxine kinase: PDXK.
  Pyridoxine phosphate => Pyridoxine. Pyridoxine + Orthophosphate <=> Pyridoxine phosphate + H2O (R01911, EC 3.1.3.74). Catalysed by pyridoxal phosphatase: PDXP; pyridoxal phosphate phosphatase PHOSPHO2: PHOSPHO2.
  Pyridoxamine phosphate => Pyridoxal phosphate. Pyridoxamine phosphate + H2O + Oxygen <=> Pyridoxal phosphate + Ammonia + Hydrogen peroxide (R00277, EC 1.4.3.5). Catalysed by pyridoxamine 5'-phosphate oxidase: PNPO.
  Pyridoxamine <=> Pyridoxal. Pyridoxamine + H2O + Oxygen <=> Pyridoxal + Ammonia + Hydrogen peroxide (R01710, EC 1.4.3.5). Catalysed by pyridoxamine 5'-phosphate oxidase: PNPO.
  Pyridoxamine => Pyridoxamine phosphate. ATP + Pyridoxamine <=> ADP + Pyridoxamine phosphate (R02493, EC 2.7.1.35). Catalysed by pyridoxine kinase: PDXK.
  Pyridoxamine phosphate => Pyridoxamine. Pyridoxamine + Orthophosphate <=> Pyridoxamine phosphate + H2O (R02494, EC 3.1.3.74). Catalysed by pyridoxal phosphatase: PDXP; pyridoxal phosphate phosphatase PHOSPHO2: PHOSPHO2.
